MapMan bin: RNA processing > organelle machinery > RNA modification > C-to-U RNA editing > PPR-type RNA editing factor activities > RNA editing factor (MEF14)
Species: Tarenaya hassleriana
Database: MapMan bin assignment (PLAZA 5.0)
Identifier: 16.11.3.3.4.12
Parent bin: RNA processing > organelle machinery > RNA modification > C-to-U RNA editing > PPR-type RNA editing factor activities

Genes assigned to this bin (2):
- THA.LOC104805304
- THA.LOC104823996
